# RNA polymerase - Clavelina lepadiformis (light-bulb sea squirt)
KEGG pathway clep03020
Organism: Clavelina lepadiformis (light-bulb sea squirt) (Eukaryotes > Animals > other Chordates > Tunicates)
Projected from a reference pathway through KEGG orthologs, so not all of it need apply to this organism.
Only part of this genome's gene assignments is listed here.
Class: Genetic Information Processing > Transcription

Genes
  143448864: DNA-directed RNA polymerase I subunit RPA1 [K02999; EC 2.7.7.6]
  143447554: DNA-directed RNA polymerase I subunit RPA2 [K03002; EC 2.7.7.6]
  143461704: DNA-directed RNA polymerase I subunit RPA49 [K03005]
  143450847: DNA-directed RNA polymerase II subunit RPB1 [K03006; EC 2.7.7.6]
  143448815: DNA-directed RNA polymerases I, II, and III subunit RPABC5 [K03007]
  143465974: DNA-directed RNA polymerase II subunit RPB11 [K03008]
  143459479: DNA-directed RNA polymerases I, II, and III subunit RPABC4 [K03009]
  143445477: DNA-directed RNA polymerase II subunit RPB2 [K03010; EC 2.7.7.6]
  143444945: DNA-directed RNA polymerase II subunit RPB3 [K03011]
  143445242: DNA-directed RNA polymerase II subunit RPB4 [K03012]
  143460108: DNA-directed RNA polymerases I, II, and III subunit RPABC1 [K03013]
  143461617: DNA-directed RNA polymerase II subunit RPB7 [K03015]
  143463418: DNA-directed RNA polymerases I, II, and III subunit RPABC3 [K03016]
  143452231: DNA-directed RNA polymerase III subunit RPC1 [K03018; EC 2.7.7.6]
  143473058: DNA-directed RNA polymerase III subunit RPC11 [K03019]
  143451809: DNA-directed RNA polymerases I and III subunit RPAC2 [K03020]
  143451344: DNA-directed RNA polymerase III subunit RPC2 [K03021; EC 2.7.7.6]
  143452392: DNA-directed RNA polymerase III subunit RPC8 [K03022]
  143462861: DNA-directed RNA polymerase III subunit RPC6 [K03025]
  143468898: DNA-directed RNA polymerases I and III subunit RPAC1 [K03027]
  143448380: DNA-directed RNA polymerase III subunit RPC5 [K14721]
  143452748: DNA-directed RNA polymerase III subunit RPC9 [K25304]
